A KEGG organism pathway
Organism: Corynebacterium diphtheriae HC03 (Prokaryotes > Bacteria > Actinomycetota > Corynebacterium)
The steps and any description are KEGG's general ones. This genome's genes are matched to them by orthology.

Reactions
Palmitoyl-CoA => Hexadecanoic acid. Palmitoyl-CoA + H2O <=> CoA + Hexadecanoic acid (R01274, EC 3.1.2.20). Catalysed by acyl-CoA thioesterase II: tesB (CDHC03_1285).
Links Stearoyl-CoA and Oleoyl-CoA. Stearoyl-CoA + NADPH + H+ + Oxygen <=> Oleoyl-CoA + NADP+ + 2 H2O (R12048, EC 1.14.19.-). Catalysed by NADPH-dependent stearoyl-CoA 9-desaturase: CDHC03_0629; stearoyl-CoA 9-desaturase NADPH oxidoreductase: CDHC03_0628.

The pathway described above: Biosynthesis of unsaturated fatty acids - Corynebacterium diphtheriae HC03
KEGG pathway cdr01040
Class: Metabolism > Lipid metabolism
